L-tyrosine biosynthesis in Neobacillus bataviensis LMG 21833

Class: Amino-acid biosynthesis. Proteins placed by automatic annotation (unreviewed entries).

Sub-pathway: (4-hydroxyphenyl)pyruvate from prephenate (NAD(+) route)
Step 1 of 1: prephenate dehydrogenase (EC 1.3.1.12). Genes: BABA_09241 (K6DMP4)
  prephenate + NAD(+) = 3-(4-hydroxyphenyl)pyruvate + CO2 + NADH [RHEA:13869]
